# Metabolism of xenobiotics by cytochrome P450 - Ursus arctos (brown bear)
KEGG pathway uah00980
Organism: Ursus arctos (brown bear) (Eukaryotes > Animals > Mammals > Carnivora)
The steps and any description are KEGG's general ones. This genome's genes are matched to them by orthology.
Class: Metabolism > Xenobiotics biodegradation and metabolism

Reactions
* Naphthalene => (1S,2R)-Naphthalene 1,2-oxide + (1R,2S)-Naphthalene 1,2-oxide. Naphthalene + NADPH + Oxygen + H+ <=> (1R,2S)-Naphthalene 1,2-oxide + NADP+ + H2O (R07000, EC 1.14.14.1). Catalysed by cytochrome P450 family 1 subfamily A1: 113240972; cytochrome P450 family 1 subfamily A2: 113240971; cytochrome P450 family 2 subfamily F: 113243548; cytochrome P450 family 2 subfamily S1: 113243544.
* (1R,2S)-Naphthalene 1,2-oxide => (1R)-Hydroxy-(2R)-glutathionyl-1,2-dihydronaphthalene. (1R,2S)-Naphthalene 1,2-oxide + Glutathione <=> (1R)-Hydroxy-(2R)-glutathionyl-1,2-dihydronaphthalene (R07002, EC 2.5.1.18). Catalysed by glutathione S-transferase: 113247073, 113247088, 113247089, MGST1 (113257838), GSTM3 (113244917), MGST2 (113255690), MGST3 (113268693), GSTO1 (113251904), GSTO2 (113251905), 113247021, 113247025, 113261183, 113261185, GSTA1 (113261186), 113261187, 125282883, 125282884, 130543420, 130543421, 113244886, 125280892; prostaglandin-H2 D-isomerase / glutathione transferase: HPGDS (113263135); glutathione S-transferase kappa 1: GSTK1 (113265493); glutathione S-transferase P: 113244018, GSTP1 (113244019).
* (1R,2S)-Naphthalene 1,2-oxide => 1,2-Dihydronaphthalene-1,2-diol. (1R,2S)-Naphthalene 1,2-oxide + H2O <=> 1,2-Dihydronaphthalene-1,2-diol (R07013, EC 3.3.2.9). Catalysed by microsomal epoxide hydrolase: EPHX1 (113262914).
* 1,2-Dihydronaphthalene-1,2-diol => Naphthalene-1,2-diol. 1,2-Dihydronaphthalene-1,2-diol + NADP+ <=> Naphthalene-1,2-diol + NADPH + H+ (R07015, EC 1.3.1.20). Catalysed by dihydrodiol dehydrogenase / D-xylose 1-dehydrogenase (NADP): DHDH (113243321).
* (1S,2R)-Naphthalene 1,2-oxide => (1R)-Glutathionyl-(2R)-hydroxy-1,2-dihydronaphthalene. (1S,2R)-Naphthalene 1,2-oxide + Glutathione <=> (1R)-Glutathionyl-(2R)-hydroxy-1,2-dihydronaphthalene (R07003, EC 2.5.1.18). Catalysed by glutathione S-transferase: 113247073, 113247088, 113247089, MGST1, GSTM3, MGST2, MGST3, GSTO1, GSTO2, 113247021, 113247025, 113261183, 113261185, GSTA1, 113261187, 125282883, 125282884, 130543420, 130543421, 113244886, 125280892; prostaglandin-H2 D-isomerase / glutathione transferase: HPGDS; glutathione S-transferase kappa 1: GSTK1; glutathione S-transferase P: 113244018, GSTP1.
* (1S,2R)-Naphthalene 1,2-oxide => (1S)-Hydroxy-(2S)-glutathionyl-1,2-dihydronaphthalene. (1S,2R)-Naphthalene 1,2-oxide + Glutathione <=> (1S)-Hydroxy-(2S)-glutathionyl-1,2-dihydronaphthalene (R07004, EC 2.5.1.18). Catalysed by glutathione S-transferase: 113247073, 113247088, 113247089, MGST1, GSTM3, MGST2, MGST3, GSTO1, GSTO2, 113247021, 113247025, 113261183, 113261185, GSTA1, 113261187, 125282883, 125282884, 130543420, 130543421, 113244886, 125280892; prostaglandin-H2 D-isomerase / glutathione transferase: HPGDS; glutathione S-transferase kappa 1: GSTK1; glutathione S-transferase P: 113244018, GSTP1.
* (1S,2R)-Naphthalene 1,2-oxide => 1,2-Dihydronaphthalene-1,2-diol. (1S,2R)-Naphthalene 1,2-oxide + H2O <=> 1,2-Dihydronaphthalene-1,2-diol (R07014, EC 3.3.2.9). Catalysed by microsomal epoxide hydrolase: EPHX1.
* Naphthalene => (1S,2R)-Naphthalene 1,2-oxide + (1R,2S)-Naphthalene 1,2-oxide. Naphthalene + NADPH + Oxygen + H+ <=> (1S,2R)-Naphthalene 1,2-oxide + NADP+ + H2O (R07001, EC 1.14.14.1). Catalysed by cytochrome P450 family 1 subfamily A1: 113240972; cytochrome P450 family 1 subfamily A2: 113240971; cytochrome P450 family 2 subfamily F: 113243548; cytochrome P450 family 2 subfamily S1: 113243544.
* 1-Nitronaphthalene => 1-Nitronaphthalene-5,6-oxide + 1-Nitronaphthalene-7,8-oxide. 1-Nitronaphthalene + NADPH + Oxygen + H+ <=> 1-Nitronaphthalene-7,8-oxide + NADP+ + H2O (R07021, EC 1.14.14.1). Catalysed by cytochrome P450 family 1 subfamily A1: 113240972; cytochrome P450 family 1 subfamily A2: 113240971.
* 1-Nitronaphthalene-7,8-oxide => 1-Nitro-7-hydroxy-8-glutathionyl-7,8-dihydronaphthalene. 1-Nitronaphthalene-7,8-oxide + Glutathione <=> 1-Nitro-7-hydroxy-8-glutathionyl-7,8-dihydronaphthalene (R07023, EC 2.5.1.18). Catalysed by glutathione S-transferase: 113247073, 113247088, 113247089, MGST1, GSTM3, MGST2, MGST3, GSTO1, GSTO2, 113247021, 113247025, 113261183, 113261185, GSTA1, 113261187, 125282883, 125282884, 130543420, 130543421, 113244886, 125280892; prostaglandin-H2 D-isomerase / glutathione transferase: HPGDS; glutathione S-transferase kappa 1: GSTK1; glutathione S-transferase P: 113244018, GSTP1.
* 1-Nitronaphthalene-7,8-oxide => 1-Nitro-7-glutathionyl-8-hydroxy-7,8-dihydronaphthalene. 1-Nitronaphthalene-7,8-oxide + Glutathione <=> 1-Nitro-7-glutathionyl-8-hydroxy-7,8-dihydronaphthalene (R07024, EC 2.5.1.18). Catalysed by glutathione S-transferase: 113247073, 113247088, 113247089, MGST1, GSTM3, MGST2, MGST3, GSTO1, GSTO2, 113247021, 113247025, 113261183, 113261185, GSTA1, 113261187, 125282883, 125282884, 130543420, 130543421, 113244886, 125280892; prostaglandin-H2 D-isomerase / glutathione transferase: HPGDS; glutathione S-transferase kappa 1: GSTK1; glutathione S-transferase P: 113244018, GSTP1.
* 1-Nitronaphthalene-5,6-oxide => 1-Nitro-5-hydroxy-6-glutathionyl-5,6-dihydronaphthalene. 1-Nitronaphthalene-5,6-oxide + Glutathione <=> 1-Nitro-5-hydroxy-6-glutathionyl-5,6-dihydronaphthalene (R07025, EC 2.5.1.18). Catalysed by glutathione S-transferase: 113247073, 113247088, 113247089, MGST1, GSTM3, MGST2, MGST3, GSTO1, GSTO2, 113247021, 113247025, 113261183, 113261185, GSTA1, 113261187, 125282883, 125282884, 130543420, 130543421, 113244886, 125280892; prostaglandin-H2 D-isomerase / glutathione transferase: HPGDS; glutathione S-transferase kappa 1: GSTK1; glutathione S-transferase P: 113244018, GSTP1.
* 1-Nitronaphthalene-5,6-oxide => 1-Nitro-5-glutathionyl-6-hydroxy-5,6-dihydronaphthalene. 1-Nitronaphthalene-5,6-oxide + Glutathione <=> 1-Nitro-5-glutathionyl-6-hydroxy-5,6-dihydronaphthalene (R07026, EC 2.5.1.18). Catalysed by glutathione S-transferase: 113247073, 113247088, 113247089, MGST1, GSTM3, MGST2, MGST3, GSTO1, GSTO2, 113247021, 113247025, 113261183, 113261185, GSTA1, 113261187, 125282883, 125282884, 130543420, 130543421, 113244886, 125280892; prostaglandin-H2 D-isomerase / glutathione transferase: HPGDS; glutathione S-transferase kappa 1: GSTK1; glutathione S-transferase P: 113244018, GSTP1.
* 1-Nitronaphthalene-5,6-oxide => 1-Nitro-5,6-dihydroxy-dihydronaphthalene. 1-Nitronaphthalene-5,6-oxide + H2O <=> 1-Nitro-5,6-dihydroxy-dihydronaphthalene (R07027, EC 3.3.2.9). Catalysed by microsomal epoxide hydrolase: EPHX1.
* 1-Nitronaphthalene => 1-Nitronaphthalene-5,6-oxide + 1-Nitronaphthalene-7,8-oxide. 1-Nitronaphthalene + NADPH + Oxygen + H+ <=> 1-Nitronaphthalene-5,6-oxide + NADP+ + H2O (R07022, EC 1.14.14.1). Catalysed by cytochrome P450 family 1 subfamily A1: 113240972; cytochrome P450 family 1 subfamily A2: 113240971.
* Bromobenzene-3,4-oxide => 3,4-Dihydro-3-hydroxy-4-S-glutathionyl bromobenzene. Bromobenzene-3,4-oxide + Glutathione <=> 3,4-Dihydro-3-hydroxy-4-S-glutathionyl bromobenzene (R07069, EC 2.5.1.18). Catalysed by glutathione S-transferase: 113247073, 113247088, 113247089, MGST1, GSTM3, MGST2, MGST3, GSTO1, GSTO2, 113247021, 113247025, 113261183, 113261185, GSTA1, 113261187, 125282883, 125282884, 130543420, 130543421, 113244886, 125280892; prostaglandin-H2 D-isomerase / glutathione transferase: HPGDS; glutathione S-transferase kappa 1: GSTK1; glutathione S-transferase P: 113244018, GSTP1.
* Bromobenzene-3,4-oxide => Bromobenzene-3,4-dihydrodiol. Bromobenzene-3,4-oxide + H2O <=> Bromobenzene-3,4-dihydrodiol (R07071, EC 3.3.2.9). Catalysed by microsomal epoxide hydrolase: EPHX1.
* Bromobenzene-2,3-oxide => 2,3-Dihydro-2-S-glutathionyl-3-hydroxy bromobenzene. Bromobenzene-2,3-oxide + Glutathione <=> 2,3-Dihydro-2-S-glutathionyl-3-hydroxy bromobenzene (R07070, EC 2.5.1.18). Catalysed by glutathione S-transferase: 113247073, 113247088, 113247089, MGST1, GSTM3, MGST2, MGST3, GSTO1, GSTO2, 113247021, 113247025, 113261183, 113261185, GSTA1, 113261187, 125282883, 125282884, 130543420, 130543421, 113244886, 125280892; prostaglandin-H2 D-isomerase / glutathione transferase: HPGDS; glutathione S-transferase kappa 1: GSTK1; glutathione S-transferase P: 113244018, GSTP1.
* Bromobenzene-2,3-oxide => Bromobenzene-2,3-dihydrodiol. Bromobenzene-2,3-oxide + H2O <=> Bromobenzene-2,3-dihydrodiol (R07072, EC 3.3.2.9). Catalysed by microsomal epoxide hydrolase: EPHX1.
* Benzo[a]pyrene => Benzo[a]pyrene-4,5-oxide + Benzo[a]pyrene-9,10-oxide + Benzo[a]pyrene-7,8-oxide. Benzo[a]pyrene + NADPH + Oxygen + H+ <=> Benzo[a]pyrene-9,10-oxide + NADP+ + H2O (R07079, EC 1.14.14.1). Catalysed by cytochrome P450 family 1 subfamily A1: 113240972; cytochrome P450 family 1 subfamily B1: 113241453.
* Benzo[a]pyrene-7,8-oxide => Benzo[a]pyrene-7,8-dihydrodiol. Benzo[a]pyrene-7,8-oxide + H2O <=> Benzo[a]pyrene-7,8-dihydrodiol (R07082, EC 3.3.2.9). Catalysed by microsomal epoxide hydrolase: EPHX1.
* Benzo[a]pyrene-7,8-dihydrodiol => 7,8-Dihydro-7-hydroxy-8-S-glutathionyl-benzo[a]pyrene. Benzo[a]pyrene-7,8-dihydrodiol + Glutathione <=> 7,8-Dihydro-7-hydroxy-8-S-glutathionyl-benzo[a]pyrene + H2O (R07084, EC 2.5.1.18). Catalysed by glutathione S-transferase: 113247073, 113247088, 113247089, MGST1, GSTM3, MGST2, MGST3, GSTO1, GSTO2, 113247021, 113247025, 113261183, 113261185, GSTA1, 113261187, 125282883, 125282884, 130543420, 130543421, 113244886, 125280892; prostaglandin-H2 D-isomerase / glutathione transferase: HPGDS; glutathione S-transferase kappa 1: GSTK1; glutathione S-transferase P: 113244018, GSTP1.
* Benzo[a]pyrene-7,8-dihydrodiol => Benzo[a]pyrene-7,8-dihydrodiol-9,10-oxide. Benzo[a]pyrene-7,8-dihydrodiol + NADPH + Oxygen + H+ <=> Benzo[a]pyrene-7,8-dihydrodiol-9,10-oxide + NADP+ + H2O (R07085, EC 1.14.14.1). Catalysed by cytochrome P450 family 1 subfamily A1: 113240972; cytochrome P450 family 1 subfamily B1: 113241453.
* 9-Hydroxybenzo[a]pyrene => 9-Hydroxybenzo[a]pyrene-4,5-oxide. 9-Hydroxybenzo[a]pyrene + NADPH + Oxygen + H+ <=> 9-Hydroxybenzo[a]pyrene-4,5-oxide + NADP+ + H2O (R07087, EC 1.14.14.1). Catalysed by cytochrome P450 family 1 subfamily A1: 113240972; cytochrome P450 family 1 subfamily B1: 113241453.
* Benzo[a]pyrene-4,5-oxide => 4,5-Dihydro-4-hydroxy-5-S-glutathionyl-benzo[a]pyrene. Benzo[a]pyrene-4,5-oxide + Glutathione <=> 4,5-Dihydro-4-hydroxy-5-S-glutathionyl-benzo[a]pyrene (R07083, EC 2.5.1.18). Catalysed by glutathione S-transferase: 113247073, 113247088, 113247089, MGST1, GSTM3, MGST2, MGST3, GSTO1, GSTO2, 113247021, 113247025, 113261183, 113261185, GSTA1, 113261187, 125282883, 125282884, 130543420, 130543421, 113244886, 125280892; prostaglandin-H2 D-isomerase / glutathione transferase: HPGDS; glutathione S-transferase kappa 1: GSTK1; glutathione S-transferase P: 113244018, GSTP1.
* Benzo[a]pyrene => Benzo[a]pyrene-4,5-oxide + Benzo[a]pyrene-9,10-oxide + Benzo[a]pyrene-7,8-oxide. Benzo[a]pyrene + NADPH + Oxygen + H+ <=> Benzo[a]pyrene-7,8-oxide + NADP+ + H2O (R07080, EC 1.14.14.1). Catalysed by cytochrome P450 family 1 subfamily A1: 113240972; cytochrome P450 family 1 subfamily B1: 113241453.
* Benzo[a]pyrene => Benzo[a]pyrene-4,5-oxide + Benzo[a]pyrene-9,10-oxide + Benzo[a]pyrene-7,8-oxide. Benzo[a]pyrene + NADPH + Oxygen + H+ <=> Benzo[a]pyrene-4,5-oxide + NADP+ + H2O (R07081, EC 1.14.14.1). Catalysed by cytochrome P450 family 1 subfamily A1: 113240972; cytochrome P450 family 1 subfamily B1: 113241453.
* 2,2-Dichloroacetaldehyde => S-(2,2-Dichloro-1-hydroxy)ethyl glutathione. 2,2-Dichloroacetaldehyde + Glutathione <=> S-(2,2-Dichloro-1-hydroxy)ethyl glutathione (R07091, EC 2.5.1.18). Catalysed by glutathione S-transferase: 113247073, 113247088, 113247089, MGST1, GSTM3, MGST2, MGST3, GSTO1, GSTO2, 113247021, 113247025, 113261183, 113261185, GSTA1, 113261187, 125282883, 125282884, 130543420, 130543421, 113244886, 125280892; prostaglandin-H2 D-isomerase / glutathione transferase: HPGDS; glutathione S-transferase kappa 1: GSTK1; glutathione S-transferase P: 113244018, GSTP1.
* 1,1-Dichloroethylene epoxide => 2-(S-Glutathionyl)acetyl chloride. 1,1-Dichloroethylene epoxide + Glutathione <=> 2-(S-Glutathionyl)acetyl chloride + Hydrochloric acid (R07092, EC 2.5.1.18). Catalysed by glutathione S-transferase: 113247073, 113247088, 113247089, MGST1, GSTM3, MGST2, MGST3, GSTO1, GSTO2, 113247021, 113247025, 113261183, 113261185, GSTA1, 113261187, 125282883, 125282884, 130543420, 130543421, 113244886, 125280892; prostaglandin-H2 D-isomerase / glutathione transferase: HPGDS; glutathione S-transferase kappa 1: GSTK1; glutathione S-transferase P: 113244018, GSTP1.
* 2-(S-Glutathionyl)acetyl chloride => 2-(S-Glutathionyl)acetyl glutathione. 2-(S-Glutathionyl)acetyl chloride + Glutathione <=> 2-(S-Glutathionyl)acetyl glutathione + Hydrochloric acid (R07094, EC 2.5.1.18). Catalysed by glutathione S-transferase: 113247073, 113247088, 113247089, MGST1, GSTM3, MGST2, MGST3, GSTO1, GSTO2, 113247021, 113247025, 113261183, 113261185, GSTA1, 113261187, 125282883, 125282884, 130543420, 130543421, 113244886, 125280892; prostaglandin-H2 D-isomerase / glutathione transferase: HPGDS; glutathione S-transferase kappa 1: GSTK1; glutathione S-transferase P: 113244018, GSTP1.
* Chloroacetyl chloride => S-(2-Chloroacetyl)glutathione. Chloroacetyl chloride + Glutathione <=> S-(2-Chloroacetyl)glutathione + Hydrochloric acid (R07093, EC 2.5.1.18). Catalysed by glutathione S-transferase: 113247073, 113247088, 113247089, MGST1, GSTM3, MGST2, MGST3, GSTO1, GSTO2, 113247021, 113247025, 113261183, 113261185, GSTA1, 113261187, 125282883, 125282884, 130543420, 130543421, 113244886, 125280892; prostaglandin-H2 D-isomerase / glutathione transferase: HPGDS; glutathione S-transferase kappa 1: GSTK1; glutathione S-transferase P: 113244018, GSTP1.
* Trichloroethene => TCE epoxide. Trichloroethene + NADPH + Oxygen + H+ <=> TCE epoxide + NADP+ + H2O (R07098, EC 1.14.14.1). Catalysed by cytochrome P450 family 1 subfamily A1: 113240972; cytochrome P450 family 1 subfamily A2: 113240971.
* Trichloroethene <=> Chloral. Trichloroethene + NADPH + Oxygen + H+ <=> Chloral + NADP+ + H2O (R07099, EC 1.14.14.1). Catalysed by cytochrome P450 family 1 subfamily A1: 113240972; cytochrome P450 family 1 subfamily A2: 113240971.
* Chloral hydrate => Trichloroacetate. Chloral hydrate + NAD+ <=> Trichloroacetate + NADH + H+ (R07104, EC 1.2.1.5). Catalysed by aldehyde dehydrogenase (NAD(P)+): ALDH3A1 (113271268), ALDH3B1 (113244008), ALDH3B2 (113244012).
* Chloral hydrate => Trichloroethanol. Chloral hydrate + NADH + H+ <=> Trichloroethanol + NAD+ + H2O (R07105, EC 1.1.1.1). Catalysed by S-(hydroxymethyl)glutathione dehydrogenase / alcohol dehydrogenase: ADH5 (113263121); alcohol dehydrogenase 1/7: 113263118; alcohol dehydrogenase 6: ADH6 (113263119); alcohol dehydrogenase 4: ADH4 (113263120).
* Trichloroethanol <=> Trichloroethanol glucuronide. Trichloroethanol + UDP-glucuronate <=> Trichloroethanol glucuronide + UDP (R07106, EC 2.4.1.17). Catalysed by glucuronosyltransferase: 113250325, 113262548, 113262550, 113262552, 125283434, 125280979, 125283091, 125283092, 125283435, 125283436, 125281344, 130542426, 130542430, 125283093, 130543210.
* Trichloroethene => S-(1,2-Dichlorovinyl)glutathione. Trichloroethene + Glutathione <=> S-(1,2-Dichlorovinyl)glutathione + Hydrochloric acid (R07100, EC 2.5.1.18). Catalysed by glutathione S-transferase: 113247073, 113247088, 113247089, MGST1, GSTM3, MGST2, MGST3, GSTO1, GSTO2, 113247021, 113247025, 113261183, 113261185, GSTA1, 113261187, 125282883, 125282884, 130543420, 130543421, 113244886, 125280892; prostaglandin-H2 D-isomerase / glutathione transferase: HPGDS; glutathione S-transferase kappa 1: GSTK1; glutathione S-transferase P: 113244018, GSTP1.
* 2-Bromoacetaldehyde => S-(Formylmethyl)glutathione. 2-Bromoacetaldehyde + Glutathione <=> S-(Formylmethyl)glutathione + Hydrobromic acid (R07116, EC 2.5.1.18). Catalysed by glutathione S-transferase: 113247073, 113247088, 113247089, MGST1, GSTM3, MGST2, MGST3, GSTO1, GSTO2, 113247021, 113247025, 113261183, 113261185, GSTA1, 113261187, 125282883, 125282884, 130543420, 130543421, 113244886, 125280892; prostaglandin-H2 D-isomerase / glutathione transferase: HPGDS; glutathione S-transferase kappa 1: GSTK1; glutathione S-transferase P: 113244018, GSTP1.
* 1,2-Dibromoethane => Glutathione episulfonium ion. 1,2-Dibromoethane + Glutathione + H+ <=> Glutathione episulfonium ion + 2 Hydrobromic acid (R07113, EC 2.5.1.18). Catalysed by glutathione S-transferase: 113247073, 113247088, 113247089, MGST1, GSTM3, MGST2, MGST3, GSTO1, GSTO2, 113247021, 113247025, 113261183, 113261185, GSTA1, 113261187, 125282883, 125282884, 130543420, 130543421, 113244886, 125280892; prostaglandin-H2 D-isomerase / glutathione transferase: HPGDS; glutathione S-transferase kappa 1: GSTK1; glutathione S-transferase P: 113244018, GSTP1.
* Aflatoxin B1 => Aflatoxin M1. Aflatoxin B1 + Oxygen + NADPH + H+ <=> Aflatoxin M1 + H2O + NADP+ (R09405, EC 1.14.14.1). Catalysed by cytochrome P450 family 1 subfamily A2: 113240971.
* Aflatoxin B1 => Aflatoxin B1-endo-8,9-epoxide. Aflatoxin B1 + Oxygen + NADPH + H+ <=> Aflatoxin B1-endo-8,9-epoxide + H2O + NADP+ (R09407, EC 1.14.14.1). Catalysed by cytochrome P450 family 1 subfamily A2: 113240971.
* Aflatoxin B1 => Aflatoxin B1-exo-8,9-epoxide. Aflatoxin B1 + Oxygen + NADPH + H+ <=> Aflatoxin B1-exo-8,9-epoxide + H2O + NADP+ (R09408, EC 1.14.14.1). Catalysed by cytochrome P450 family 1 subfamily A2: 113240971.
* Aflatoxin B1-exo-8,9-epoxide => Aflatoxin B1exo-8,9-epoxide-GSH. Aflatoxin B1-exo-8,9-epoxide + Glutathione <=> Aflatoxin B1exo-8,9-epoxide-GSH (R09409, EC 2.5.1.18). Catalysed by glutathione S-transferase: 113247073, 113247088, 113247089, MGST1, GSTM3, MGST2, MGST3, GSTO1, GSTO2, 113247021, 113247025, 113261183, 113261185, GSTA1, 113261187, 125282883, 125282884, 130543420, 130543421, 113244886, 125280892; prostaglandin-H2 D-isomerase / glutathione transferase: HPGDS; glutathione S-transferase kappa 1: GSTK1; glutathione S-transferase P: 113244018, GSTP1.
* Aflatoxin B1-exo-8,9-epoxide => Aflatoxin B1 diol. Aflatoxin B1-exo-8,9-epoxide + H2O <=> Aflatoxin B1 diol (R09410, EC 3.3.2.9). Catalysed by microsomal epoxide hydrolase: EPHX1.
* Aflatoxin B1 dialdehyde <=> 1,2,3,4-Tetrahydro-alpha,7-dihydroxy-beta-(hydroxymethyl)-9-methoxy-3,4-dioxocyclopenta[c][1]benzopyran-6-propanal (R09412). Catalysed by aflatoxin B1 aldehyde reductase: 113268586, 113249594, 125283075.
* 1,2,3,4-Tetrahydro-alpha,7-dihydroxy-beta-(hydroxymethyl)-9-methoxy-3,4-dioxocyclopenta[c][1]benzopyran-6-propanal <=> 6-[2,3-Dihydroxy-1-(hydroxymethyl)propyl]-1,2-dihydro-7-hydroxy-9-methoxy-cyclopenta[c][1]benzopyran-3,4-dione (R09414). Catalysed by aflatoxin B1 aldehyde reductase: 113268586, 113249594, 125283075.
* Aflatoxin B1 dialdehyde <=> alpha-(1,2-Dihydroxyethyl)-1,2,3,4-tetrahydro-7-hydroxy-9-methoxy-3,4-dioxocyclopenta[c][1]benzopyran-6-acetaldehyde (R09413). Catalysed by aflatoxin B1 aldehyde reductase: 113268586, 113249594, 125283075.
* alpha-(1,2-Dihydroxyethyl)-1,2,3,4-tetrahydro-7-hydroxy-9-methoxy-3,4-dioxocyclopenta[c][1]benzopyran-6-acetaldehyde <=> 6-[2,3-Dihydroxy-1-(hydroxymethyl)propyl]-1,2-dihydro-7-hydroxy-9-methoxy-cyclopenta[c][1]benzopyran-3,4-dione (R09415). Catalysed by aflatoxin B1 aldehyde reductase: 113268586, 113249594, 125283075.
* 7,12-Dimethylbenz[a]anthracene => 1a,11b-Dihydro-4,9-dimethylbenz[a]anthra[3,4-b]oxirene. 7,12-Dimethylbenz[a]anthracene + Oxygen + NADPH + H+ <=> 1a,11b-Dihydro-4,9-dimethylbenz[a]anthra[3,4-b]oxirene + H2O + NADP+ (R09416, EC 1.14.14.1). Catalysed by cytochrome P450 family 1 subfamily B1: 113241453.
* 1a,11b-Dihydro-4,9-dimethylbenz[a]anthra[3,4-b]oxirene => trans-3,4-Dihydro-3,4-dihydroxy-7,12-dimethylbenz[a]anthracene. 1a,11b-Dihydro-4,9-dimethylbenz[a]anthra[3,4-b]oxirene + H2O <=> trans-3,4-Dihydro-3,4-dihydroxy-7,12-dimethylbenz[a]anthracene (R09417, EC 3.3.2.9). Catalysed by microsomal epoxide hydrolase: EPHX1.
* trans-3,4-Dihydro-3,4-dihydroxy-7,12-dimethylbenz[a]anthracene => (1aalpha,2beta,3alpha,11calpha)-1a,2,3,11c-Tetrahydro-6,11-dimethylbenzo[6,7]phenanthro[3,4-b]oxirene-2,3-diol. trans-3,4-Dihydro-3,4-dihydroxy-7,12-dimethylbenz[a]anthracene + Oxygen + NADPH + H+ <=> (1aalpha,2beta,3alpha,11calpha)-1a,2,3,11c-Tetrahydro-6,11-dimethylbenzo[6,7]phenanthro[3,4-b]oxirene-2,3-diol + H2O + NADP+ (R09418, EC 1.14.14.1). Catalysed by cytochrome P450 family 1 subfamily A1: 113240972; cytochrome P450 family 1 subfamily B1: 113241453.
* 4-(N-Nitrosomethylamino)-1-(3-pyridyl)-1-butanone => 4-(Methylnitrosamino)-1-(3-pyridyl)-1-butanol. 4-(N-Nitrosomethylamino)-1-(3-pyridyl)-1-butanone + NADPH + H+ <=> 4-(Methylnitrosamino)-1-(3-pyridyl)-1-butanol + NADP+ (R09420, EC 1.1.1.146, 1.1.1.184). Catalysed by carbonyl reductase 1: 113260850, 125281469, 125281470, 125281471, 130542629, 125281499, 130542639, 130542666, 130542667, 125281462, 130542962, 130542966; carbonyl reductase 2: 113244485; carbonyl reductase 3: 113260550, CBR3 (130542675); corticosteroid 11-beta-dehydrogenase isozyme 1: HSD11B1 (113262645), HSD11B1L (113242856).
* Links 4-(Methylnitrosamino)-1-(3-pyridyl)-1-butanol and 4-(Methylnitrosamino)-1-(3-pyridyl)-1-butanol glucuronide. 4-(Methylnitrosamino)-1-(3-pyridyl)-1-butanol + UDP-glucuronate <=> 4-(Methylnitrosamino)-1-(3-pyridyl)-1-butanol glucuronide + UDP (R09426, EC 2.4.1.17). Catalysed by glucuronosyltransferase: 113250325, 113262548, 113262550, 113262552, 125283434, 125280979, 125283091, 125283092, 125283435, 125283436, 125281344, 130542426, 130542430, 125283093, 130543210.
* Links 4-(Methylnitrosamino)-1-(3-pyridyl)-1-butanol and NNAL-N-glucuronide. 4-(Methylnitrosamino)-1-(3-pyridyl)-1-butanol + UDP-glucuronate <=> NNAL-N-glucuronide + UDP (R09427, EC 2.4.1.17). Catalysed by glucuronosyltransferase: 113250325, 113262548, 113262550, 113262552, 125283434, 125280979, 125283091, 125283092, 125283435, 125283436, 125281344, 130542426, 130542430, 125283093, 130543210.
* 4-(N-Nitrosomethylamino)-1-(3-pyridyl)-1-butanone => 4-Hydroxy-4-(methylnitrosoamino)-1-(3-pyridinyl)-1-butanone. 4-(N-Nitrosomethylamino)-1-(3-pyridyl)-1-butanone + Oxygen + NADPH + H+ <=> 4-Hydroxy-4-(methylnitrosoamino)-1-(3-pyridinyl)-1-butanone + H2O + NADP+ (R09423, EC 1.14.14.1). Catalysed by cytochrome P450 family 1 subfamily A1: 113240972.
* 7,12-Dimethylbenz[a]anthracene => 7,12-Dimethylbenz[a]anthracene 5,6-oxide. 7,12-Dimethylbenz[a]anthracene + Oxygen + NADPH + H+ <=> 7,12-Dimethylbenz[a]anthracene 5,6-oxide + H2O + NADP+ (R09442, EC 1.14.14.1). Catalysed by cytochrome P450 family 1 subfamily A1: 113240972; cytochrome P450 family 1 subfamily B1: 113241453.
* 7,12-Dimethylbenz[a]anthracene 5,6-oxide => trans-5,6-Dihydro-5,6-dihydroxy-7,12-dimethylbenz[a]anthracene. 7,12-Dimethylbenz[a]anthracene 5,6-oxide + H2O <=> trans-5,6-Dihydro-5,6-dihydroxy-7,12-dimethylbenz[a]anthracene (R09443, EC 3.3.2.9). Catalysed by microsomal epoxide hydrolase: EPHX1.

Compounds on the reference map, across all species
Nicotine; Naphthalene; 1,4-Naphthoquinone; Naphthalene-1,2-diol; 1,2-Dihydronaphthalene-1,2-diol; Chloroacetic acid; Trichloroethene; Aflatoxin B1; Chloral hydrate; Trichloroethanol; Benzo[a]pyrene; Bromobenzene; 1,2-Dibromoethane; TCE epoxide; Dichloroacetate; Trichloroacetate; Aflatoxin B1exo-8,9-epoxide-GSH; 2-Naphthol; 1-Naphthol; 1,1-Dichloroethylene; 1-Nitronaphthalene; 4-Bromophenol; 9-Hydroxybenzo[a]pyrene; 1,2-Naphthoquinone; 1,2-Dihydroxy-3,4-epoxy-1,2,3,4-tetrahydronaphthalene; 1,4-Dihydroxynaphthalene; (1R,2S)-Naphthalene 1,2-oxide; (1S,2R)-Naphthalene 1,2-oxide; 1-Nitrosonaphthalene; N-Hydroxy-1-aminonaphthalene; 1-Naphthylamine; (1R)-Hydroxy-(2R)-glutathionyl-1,2-dihydronaphthalene; (1S)-Hydroxy-(2S)-glutathionyl-1,2-dihydronaphthalene; (1R)-Glutathionyl-(2R)-hydroxy-1,2-dihydronaphthalene; (1R)-Hydroxy-(2R)-N-acetyl-L-cysteinyl-1,2-dihydronaphthalene; (1R)-N-Acetyl-L-cysteinyl-(2R)-hydroxy-1,2-dihydronaphthalene; (1S)-Hydroxy-(2S)-N-acetyl-L-cysteinyl-1,2-dihydronaphthalene; (1R,2R)-3-[(1,2-Dihydro-2-hydroxy-1-naphthalenyl)thio]-2-oxopropanoic acid; 1-Nitronaphthalene-5,6-oxide; 1-Nitro-5,6-dihydroxy-dihydronaphthalene; 1-Nitronaphthalene-7,8-oxide; 1-Nitro-7-hydroxy-8-glutathionyl-7,8-dihydronaphthalene; 1-Nitro-7-glutathionyl-8-hydroxy-7,8-dihydronaphthalene; 1-Nitro-5-hydroxy-6-glutathionyl-5,6-dihydronaphthalene; 1-Nitro-5-glutathionyl-6-hydroxy-5,6-dihydronaphthalene; Bromobenzene-3,4-oxide; Bromobenzene-2,3-oxide; 2-Bromophenol; Bromobenzene-2,3-dihydrodiol; 4-Bromocatechol; Bromobenzene-3,4-dihydrodiol; 4-Bromophenol-2,3-epoxide; 4-Bromo-3,5-cyclohexadiene-1,2-dione; 3,4-Dihydro-3-hydroxy-4-S-glutathionyl bromobenzene; 2,3-Dihydro-2-S-glutathionyl-3-hydroxy bromobenzene; Benzo[a]pyrene-9,10-oxide; Benzo[a]pyrene-7,8-oxide; Benzo[a]pyrene-4,5-oxide; Benzo[a]pyrene-7,8-dihydrodiol; Benzo[a]pyrene-7,8-dihydrodiol-9,10-oxide; 9-Hydroxybenzo[a]pyrene-4,5-oxide; 4,5-Dihydro-4-hydroxy-5-S-glutathionyl-benzo[a]pyrene; 7,8-Dihydro-7-hydroxy-8-S-glutathionyl-benzo[a]pyrene; 1,1-Dichloroethylene epoxide; 2,2-Dichloroacetaldehyde; Chloroacetyl chloride; 2,2-Dichloro-1,1-ethanediol; S-(2,2-Dichloro-1-hydroxy)ethyl glutathione; 2-S-Glutathionyl acetate; 2-(S-Glutathionyl)acetyl glutathione; S-(2-Chloroacetyl)glutathione; 2-(S-Glutathionyl)acetyl chloride; Chloral; Dichloroacetyl chloride; S-(1,2-Dichlorovinyl)glutathione; Trichloroethanol glucuronide; 2-Bromoacetaldehyde; S-(Formylmethyl)glutathione; Thiodiacetic acid; Thiodiacetic acid sulfoxide; Glutathione episulfonium ion; S-(2-Hydroxyethyl)glutathione; S-(2-Hydroxyethyl)-N-acetyl-L-cysteine; S-[2-(N7-Guanyl)ethyl]-N-acetyl-L-cysteine; 4-(N-Nitrosomethylamino)-1-(3-pyridyl)-1-butanone; Aflatoxin M1; 7,12-Dimethylbenz[a]anthracene; 1a,11b-Dihydro-4,9-dimethylbenz[a]anthra[3,4-b]oxirene; trans-3,4-Dihydro-3,4-dihydroxy-7,12-dimethylbenz[a]anthracene; (1aalpha,2beta,3alpha,11calpha)-1a,2,3,11c-Tetrahydro-6,11-dimethylbenzo[6,7]phenanthro[3,4-b]oxirene-2,3-diol; 7-Hydroxymethyl-12-methylbenz[a]anthracene; 7-Hydroxymethyl-12-methylbenz[a]anthracene sulfate; 4-[(Hydroxymethyl)nitrosoamino]-1-(3-pyridinyl)-1-butanone; 4-(Nitrosoamino)-1-(3-pyridinyl)-1-butanone; 4-Hydroxy-1-(3-pyridinyl)-1-butanone; 4-Hydroxy-4-(methylnitrosoamino)-1-(3-pyridinyl)-1-butanone; 4-Oxo-1-(3-pyridyl)-1-butanone; N-Nitrosomethanamine; 3-Succinoylpyridine; 4-(Methylnitrosamino)-1-(3-pyridyl)-1-butanol; 1-(Methylnitrosoamino)-4-(3-pyridinyl)-1,4-butanediol; 5-(3-Pyridyl)-2-hydroxytetrahydrofuran; gamma-Hydroxy-3-pyridinebutanoate; alpha-[3-[(Hydroxymethyl)nitrosoamino]propyl]-3-pyridinemethanol; alpha-[3-(Nitrosoamino)propyl]-3-pyridinemethanol; 1-(3-Pyridinyl)-1,4-butanediol; Aflatoxin Q1; Aflatoxin B1-exo-8,9-epoxide; Aflatoxin B1 diol; Aflatoxin B1 dialdehyde; 6-[2,3-Dihydroxy-1-(hydroxymethyl)propyl]-1,2-dihydro-7-hydroxy-9-methoxy-cyclopenta[c][1]benzopyran-3,4-dione; 1,2,3,4-Tetrahydro-alpha,7-dihydroxy-beta-(hydroxymethyl)-9-methoxy-3,4-dioxocyclopenta[c][1]benzopyran-6-propanal; alpha-(1,2-Dihydroxyethyl)-1,2,3,4-tetrahydro-7-hydroxy-9-methoxy-3,4-dioxocyclopenta[c][1]benzopyran-6-acetaldehyde; Aflatoxin-M1-8,9-epoxide; Aflatoxin B1-endo-8,9-epoxide; 4-(Methylnitrosamino)-1-(1-oxido-3-pyridinyl)-1-butanone; 4-(Methylnitrosamino)-1-(3-pyridyl-N-oxide)-1-butanol; 7,12-Dimethylbenz[a]anthracene 5,6-oxide; 4-(Methylnitrosamino)-1-(3-pyridyl)-1-butanol glucuronide; NNAL-N-glucuronide; trans-5,6-Dihydro-5,6-dihydroxy-7,12-dimethylbenz[a]anthracene
